A KEGG organism pathway
Organism: Candidatus Arthromitus sp. SFB-rat-Yit (Prokaryotes > Bacteria > Clostridia > Neoarthromitus)
Projected from a reference pathway through KEGG orthologs, so not all of it need apply to this organism.

## Genes
uvrA (RATSFB_0073): excinuclease ABC, A subunit [K03701]
uvrB (RATSFB_0072): excinuclease ABC subunit B [K03702]
uvrC (RATSFB_0076): excinuclease ABC, C subunit [K03703]
RATSFB_0090: ATP-dependent DNA helicase [K03657; EC 5.6.2.4]
RATSFB_0450: helicase, UvrD/REP family [K03657; EC 5.6.2.4]
pcrA (RATSFB_0921): ATP-dependent DNA helicase PcrA [K03657; EC 5.6.2.4]
ligA (RATSFB_0920): DNA ligase, NAD-dependent [K01972; EC 6.5.1.2]

The pathway described above: Nucleotide excision repair - Candidatus Arthromitus sp. SFB-rat-Yit
KEGG pathway asb03420
Class: Genetic Information Processing > Replication and repair
